Thiamine diphosphate biosynthesis in Aminipila terrae

Class: Cofactor biosynthesis. Proteins placed by automatic annotation (unreviewed entries).

Sub-pathway: 4-methyl-5-(2-phosphoethyl)-thiazole from 5-(2-hydroxyethyl)-4-methylthiazole
Step 1 of 1: hydroxyethylthiazole kinase (EC 2.7.1.50). Genes: thiM (Ami3637_14360, A0A6P1MF90)
  5-(2-hydroxyethyl)-4-methylthiazole + ATP = 4-methyl-5-(2-phosphooxyethyl)-thiazole + ADP + H(+) [RHEA:24212]

Not placed at a step:
Member: tRNA uracil 4-sulfurtransferase (EC 2.8.1.4). Genes: thiI (Ami3637_13935, A0A6P1MLG9)
  [ThiI sulfur-carrier protein]-S-sulfanyl-L-cysteine + a uridine in tRNA + 2 reduced [2Fe-2S]-[ferredoxin] + ATP + H(+) = [ThiI sulfur-carrier protein]-L-cysteine + a 4-thiouridine in tRNA + 2 oxidized [2Fe-2S]-[ferredoxin] + AMP + diphosphate [RHEA:24176]
  [ThiS sulfur-carrier protein]-C-terminal Gly-Gly-AMP + S-sulfanyl-L-cysteinyl-[cysteine desulfurase] + AH2 = [ThiS sulfur-carrier protein]-C-terminal-Gly-aminoethanethioate + L-cysteinyl-[cysteine desulfurase] + A + AMP + 2 H(+) [RHEA:43340]
